Organism: Mycolicibacter sinensis JDM601, genome GCF_000214155.1 (Actinomycetota); 7 of 8 orthologous groups of one pathway present.

- Zwf, Glucose-6-phosphate dehydrogenase (COG0364; EC 1.1.1.49): JDM601_RS09980 (WP_013828909.1, 471 aa), JDM601_RS11415 (WP_041319898.1, 517 aa)
  D-glucose 6-phosphate + NADP(+) = 6-phospho-D-glucono-1,5-lactone + NADPH + H(+)
- Pgl, 6-phosphogluconolactonase (COG0363; EC 3.1.1.31): JDM601_RS11425 (WP_013829203.1, 246 aa)
  6-phospho-D-glucono-1,5-lactone + H2O = 6-phospho-D-gluconate + H(+)
- Gnd, 6-phosphogluconate dehydrogenase (COG0362; EC 1.1.1.44): JDM601_RS09795 (WP_013828871.1, 482 aa)
  6-phospho-D-gluconate + NADP(+) = D-ribulose 5-phosphate + CO2 + NADPH
- Rpe, Ribulose-5-phosphate 3-epimerase (COG0036; EC 5.1.3.1): JDM601_RS11520 (WP_041318046.1, 221 aa)
  D-ribulose 5-phosphate = D-xylulose 5-phosphate
- RpiB, Ribose 5-phosphate isomerase B (COG0698; EC 5.3.1.6): JDM601_RS07300 (WP_081465638.1, 159 aa)
  aldehydo-D-ribose 5-phosphate = D-ribulose 5-phosphate
- TktA, Transketolase (COG0021; EC 2.2.1.1): JDM601_RS11405 (WP_013829199.1, 696 aa)
  D-sedoheptulose 7-phosphate + D-glyceraldehyde 3-phosphate = aldehydo-D-ribose 5-phosphate + D-xylulose 5-phosphate
- TalB, Transaldolase (COG0176; EC 2.2.1.2): JDM601_RS11410 (WP_013829200.1, 370 aa)
  D-sedoheptulose 7-phosphate + D-glyceraldehyde 3-phosphate = D-erythrose 4-phosphate + beta-D-fructose 6-phosphate
Not found in this genome: RpiA (COG0120)

Pathway or system: Pentose phosphate pathway.
